Trehalose biosynthesis in Tenebrionibacter intestinalis

Class: Glycan biosynthesis. Proteins placed by automatic annotation (unreviewed entries).

Member: alpha,alpha-trehalose-phosphate synthase (UDP-forming) (EC 2.4.1.15). Genes: otsA (JJB97_00160, A0A8K0UZM7)
  D-glucose 6-phosphate + UDP-alpha-D-glucose = alpha,alpha-trehalose 6-phosphate + UDP + H(+) [RHEA:18889]
Member: trehalose-phosphatase (EC 3.1.3.12). Genes: otsB (JJB97_00155, A0A8K0UZP0)
  alpha,alpha-trehalose 6-phosphate + H2O = alpha,alpha-trehalose + phosphate [RHEA:23420]
